A KEGG organism pathway
Organism: Serratia bockelmannii K-L0007
Projected from a reference pathway through KEGG orthologs, so not all of it need apply to this organism.
Only part of this genome's gene assignments is listed here.

[Reaction sequence 1 (genes listed for only part of it)]
Step 1: L-Aspartate => 4-Phospho-L-aspartate. ATP + L-Aspartate <=> ADP + 4-Phospho-L-aspartate (R00480, EC 2.7.2.4). Catalysed by aspartate kinase: lysC (ACSJLU_004515); bifunctional aspartokinase / homoserine dehydrogenase 1: thrA (ACSJLU_000669).
Step 2: 4-Phospho-L-aspartate => L-Aspartate 4-semialdehyde. L-Aspartate 4-semialdehyde + Orthophosphate + NADP+ <=> 4-Phospho-L-aspartate + NADPH + H+ (R02291, EC 1.2.1.11). Catalysed by aspartate-semialdehyde dehydrogenase: asd (ACSJLU_004676).
Step 3: L-Aspartate 4-semialdehyde <=> L-Homoserine. L-Homoserine + NAD+ <=> L-Aspartate 4-semialdehyde + NADH + H+ (R01773, EC 1.1.1.3). Catalysed by bifunctional aspartokinase / homoserine dehydrogenase 1: thrA. Alternatively: L-Homoserine + NADP+ <=> L-Aspartate 4-semialdehyde + NADPH + H+ (R01775, EC 1.1.1.3). Catalysed by bifunctional aspartokinase / homoserine dehydrogenase 1: thrA.
Step 4: L-Homoserine => O-Phospho-L-homoserine. ATP + L-Homoserine <=> ADP + O-Phospho-L-homoserine (R01771, EC 2.7.1.39). Catalysed by homoserine kinase: thrB (ACSJLU_000670).
Step 5: O-Phospho-L-homoserine => L-Threonine. Reaction R01466.

[Reaction sequence 2 (genes listed for only part of it)]
Step 1: 3-Phospho-D-glycerate <=> 3-Phosphonooxypyruvate. Reaction R01513.
Step 2: 3-Phosphonooxypyruvate <=> O-Phospho-L-serine. O-Phospho-L-serine + 2-Oxoglutarate <=> 3-Phosphonooxypyruvate + L-Glutamate (R04173, EC 2.6.1.52). Catalysed by phosphoserine aminotransferase: serC (ACSJLU_001698).
Step 3: O-Phospho-L-serine => L-Serine. O-Phospho-L-serine + H2O <=> L-Serine + Orthophosphate (R00582, EC 3.1.3.3). Catalysed by phosphoserine phosphatase: serB (ACSJLU_000650).

[Reaction sequence 3 (genes listed for only part of it)]
Step 1: Glycine + Lipoylprotein => [Protein]-S8-aminomethyldihydrolipoyllysine + CO2. Reaction R03425.
Step 2: [Protein]-S8-aminomethyldihydrolipoyllysine + Tetrahydrofolate <=> Dihydrolipoylprotein + 5,10-Methylenetetrahydrofolate + Ammonia (R04125, EC 2.1.2.10). Catalysed by glycine cleavage system T protein (aminomethyltransferase): gcvT (ACSJLU_004070).
Step 3: Dihydrolipoylprotein => Lipoylprotein. Dihydrolipoylprotein + NAD+ <=> Lipoylprotein + NADH + H+ (R03815, EC 1.8.1.4). Catalysed by dihydrolipoyl dehydrogenase: lpdA (ACSJLU_004177).
Step 4: From the substrate of step 2: Glycine + Tetrahydrofolate => Ammonia + 5,10-Methylenetetrahydrofolate. Glycine + Tetrahydrofolate + NAD+ <=> 5,10-Methylenetetrahydrofolate + Ammonia + CO2 + NADH + H+ (R01221, EC 1.4.1.27). Catalysed by dihydrolipoyl dehydrogenase: lpdA; glycine cleavage system T protein (aminomethyltransferase): gcvT.

[Further reactions]
* Choline => Betaine aldehyde. Choline + Acceptor <=> Betaine aldehyde + Reduced acceptor (R01025, EC 1.1.99.1). Catalysed by choline dehydrogenase: betA (ACSJLU_001489).
* L-Threonine <=> Glycine. L-Threonine <=> Glycine + Acetaldehyde (R00751, EC 4.1.2.48). Catalysed by threonine aldolase: ltaE (ACSJLU_001666).
* Glycine <=> L-2-Amino-3-oxobutanoic acid. Acetyl-CoA + Glycine <=> CoA + L-2-Amino-3-oxobutanoic acid (R00371, EC 2.3.1.29). Catalysed by glycine C-acetyltransferase: kbl (ACSJLU_004836).
* Glycine => 5-Aminolevulinate. Succinyl-CoA + Glycine <=> 5-Aminolevulinate + CoA + CO2 (R00830, EC 2.3.1.37). Catalysed by 5-aminolevulinate synthase: hemA (ACSJLU_001788).
* Glycine <=> L-Allothreonine. L-Allothreonine <=> Glycine + Acetaldehyde (R06171, EC 4.1.2.48). Catalysed by threonine aldolase: ltaE.
* L-Allothreonine => L-2-Amino-3-oxobutanoic acid. L-Allothreonine + NADP+ <=> L-2-Amino-3-oxobutanoic acid + NADPH + H+ (R10851, EC 1.1.1.381). Catalysed by 3-hydroxy acid dehydrogenase / malonic semialdehyde reductase: ydfG (ACSJLU_002277).
* L-Serine => Phosphatidylserine. CDP-diacylglycerol + L-Serine <=> CMP + Phosphatidylserine (R01800, EC 2.7.8.8). Catalysed by CDP-diacylglycerol---serine O-phosphatidyltransferase: pssA (ACSJLU_003883).
* D-Glycerate <=> Hydroxypyruvate. D-Glycerate + NAD+ <=> Hydroxypyruvate + NADH + H+ (R01388, EC 1.1.1.81). Catalysed by glyoxylate/hydroxypyruvate reductase: ghrA (ACSJLU_001911).
* D-Glycerate <=> Hydroxypyruvate. D-Glycerate + NADP+ <=> Hydroxypyruvate + NADPH + H+ (R01392, EC 1.1.1.79, 1.1.1.81). Catalysed by glyoxylate/hydroxypyruvate reductase: ghrA.
* 2-Phospho-D-glycerate <=> 3-Phospho-D-glycerate (R01518, EC 5.4.2.11). Catalysed by 2,3-bisphosphoglycerate-dependent phosphoglycerate mutase: gpmA (ACSJLU_001226).

The pathway described above: Glycine, serine and threonine metabolism - Serratia bockelmannii K-L0007
KEGG pathway sboc00260
Class: Metabolism > Amino acid metabolism
